Organism: Tardibacter chloracetimidivorans JJ-A5, genome GCF_001890385.1 (Alphaproteobacteria); 14 of 15 orthologous groups of one pathway present.

- NuoB, NADH:ubiquinone oxidoreductase 20 kD subunit (chain B) or related Fe-S oxidoreductase (COG0377; EC 7.1.1.2): BSL82_RS01800 (WP_072595767.1, 188 aa)
- NuoD, NADH:ubiquinone oxidoreductase 49 kD subunit (chain D) (COG0649; EC 7.1.1.2): BSL82_RS01790 (WP_072595765.1, 404 aa)
- NuoK, NADH:ubiquinone oxidoreductase subunit 11 or 4L (chain K) (COG0713; EC 7.1.1.2): BSL82_RS01755 (WP_072595758.1, 102 aa)
- NuoA, NADH:ubiquinone oxidoreductase subunit 3 (chain A) (COG0838; EC 7.1.1.2): BSL82_RS01805 (WP_072598545.1, 105 aa)
- NuoJ, NADH:ubiquinone oxidoreductase subunit 6 (chain J) (COG0839; EC 7.1.1.2): BSL82_RS01760 (WP_072595759.1, 203 aa)
- NuoH, NADH:ubiquinone oxidoreductase subunit 1 (chain H) (COG1005; EC 7.1.1.2): BSL82_RS01770 (WP_072595761.1, 350 aa)
- NuoN, NADH:ubiquinone oxidoreductase subunit 2 (chain N) (COG1007; EC 7.1.1.2): BSL82_RS01740 (WP_072595755.1, 478 aa)
- NuoM, NADH:ubiquinone oxidoreductase subunit 4 (chain M) (COG1008; EC 7.1.1.2): BSL82_RS01745 (WP_072595756.1, 518 aa)
- NuoL, Membrane H+-translocase/NADH:ubiquinone oxidoreductase subunit 5 (chain L)/Multisubunit Na+/H+ antiporter, MnhA subunit (COG1009; EC 7.1.1.2): BSL82_RS01750 (WP_072595757.1, 682 aa), BSL82_RS11505 (WP_226998444.1, 971 aa), BSL82_RS14680 (WP_072598057.1, 543 aa)
- NuoG, NADH dehydrogenase/NADH:ubiquinone oxidoreductase 75 kD subunit (chain G) (COG1034; EC 7.1.1.2): BSL82_RS01775 (WP_072595762.1, 675 aa)
- NuoI, Formate hydrogenlyase subunit 6/NADH:ubiquinone oxidoreductase 23 kD subunit (chain I) (COG1143; EC 7.1.1.2): BSL82_RS01765 (WP_072595760.1, 161 aa)
- NuoF, NADH:ubiquinone oxidoreductase, NADH-binding 51 kD subunit (chain F) (COG1894; EC 7.1.1.2): BSL82_RS01780 (WP_072595763.1, 432 aa), BSL82_RS07405 (WP_072596705.1, 528 aa)
- NuoE, NADH:ubiquinone oxidoreductase 24 kD subunit (chain E) (COG1905; EC 7.1.1.2): BSL82_RS01785 (WP_072595764.1, 212 aa), BSL82_RS07400 (WP_072596704.1, 150 aa)
- NDUFA12, NADH:ubiquinone oxidoreductase NDUFA12 subunit (Leigh syndrome) (COG3761): BSL82_RS16410 (WP_072598329.1, 126 aa)
Not found in this genome: NuoC (COG0852)

Pathway or system: NADH dehydrogenase.
